Organism: Novosphingobium lindaniclasticum LE124. Proteins placed by automatic annotation (unreviewed entries).

Sub-pathway: 3-deoxy-D-manno-octulosonate from D-ribulose 5-phosphate
Step 2 of 3: 3-deoxy-8-phosphooctulonate synthase (EC 2.5.1.55). Genes: kdsA (L284_05805, T0HNU0)
  D-arabinose 5-phosphate + phosphoenolpyruvate + H2O = 3-deoxy-alpha-D-manno-2-octulosonate-8-phosphate + phosphate [RHEA:14053]

Pathway: 3-deoxy-D-manno-octulosonate biosynthesis (carbohydrate biosynthesis) in Novosphingobium lindaniclasticum LE124.
